Prostaglandin biosynthesis in Apostichopus japonicus

Class: Lipid metabolism. Proteins placed by automatic annotation (unreviewed entries).

Member: prostaglandin-E synthase (EC 5.3.99.3). Genes: BSL78_01035 (A0A2G8LP66)
  prostaglandin H2 = prostaglandin E2 [RHEA:12893]
  prostaglandin H2 = (12S)-hydroxy-(5Z,8E,10E)-heptadecatrienoate + malonaldehyde [RHEA:48644]
